Organism: Kribbella sindirgiensis. Proteins placed by automatic annotation (unreviewed entries).

Sub-pathway: 7,8-diaminononanoate from 8-amino-7-oxononanoate (SAM route)
Step 1 of 1: adenosylmethionine--8-amino-7-oxononanoate transaminase (EC 2.6.1.62). Genes: bioA (E0H50_09390, A0A4R0IWC3)
  (8S)-8-amino-7-oxononanoate + S-adenosyl-L-methionine = S-adenosyl-4-methylsulfanyl-2-oxobutanoate + (7R,8S)-7,8-diammoniononanoate [RHEA:16861]

Sub-pathway: biotin from 7,8-diaminononanoate
Step 1 of 2: dethiobiotin synthase (EC 6.3.3.3). Genes: bioD (E0H50_09380, A0A4V2M4R0)
  (7R,8S)-7,8-diammoniononanoate + CO2 + ATP = (4R,5S)-dethiobiotin + ADP + phosphate + 3 H(+) [RHEA:15805]
Step 2 of 2: biotin synthase (EC 2.8.1.6). Genes: bioB (E0H50_09420, A0A4R0IUF1)
  (4R,5S)-dethiobiotin + (sulfur carrier)-SH + 2 reduced [2Fe-2S]-[ferredoxin] + 2 S-adenosyl-L-methionine = (sulfur carrier)-H + biotin + 2 5'-deoxyadenosine + 2 L-methionine + 2 oxidized [2Fe-2S]-[ferredoxin] [RHEA:22060]

Pathway: biotin biosynthesis (cofactor biosynthesis) in Kribbella sindirgiensis.
